Ribosome - Leptotrichia shahii
KEGG pathway lsz03010
Organism: Leptotrichia shahii (Prokaryotes > Bacteria > Fusobacteriota > Leptotrichia)
Projected from a reference pathway through KEGG orthologs, so not all of it need apply to this organism.
Class: Genetic Information Processing > Translation

Genes
- JCM16776_0087: 16S ribosomal RNA [K01977]
- JCM16776_0095: 16S ribosomal RNA [K01977]
- JCM16776_0477: 16S ribosomal RNA [K01977]
- JCM16776_1816: 16S ribosomal RNA [K01977]
- JCM16776_1983: 16S ribosomal RNA [K01977]
- JCM16776_0088: 23S ribosomal RNA [K01980]
- JCM16776_0096: 23S ribosomal RNA [K01980]
- JCM16776_0480: 23S ribosomal RNA [K01980]
- JCM16776_1813: 23S ribosomal RNA [K01980]
- JCM16776_1982: 23S ribosomal RNA [K01980]
- JCM16776_0089: 5S ribosomal RNA [K01985]
- JCM16776_0097: 5S ribosomal RNA [K01985]
- JCM16776_0481: 5S ribosomal RNA [K01985]
- JCM16776_1812: 5S ribosomal RNA [K01985]
- JCM16776_1981: 5S ribosomal RNA [K01985]
- JCM16776_1657: 30S ribosomal protein S1 [K02945]
- rpsB (JCM16776_0537): 30S ribosomal protein S2 [K02967]
- JCM16776_0153: 30S ribosomal protein S3 [K02982]
- rpsD (JCM16776_1422): 30S ribosomal protein S4 [K02986]
- JCM16776_0164: 30S ribosomal protein S5 [K02988]
- JCM16776_1963: 30S ribosomal protein S6 [K02990]
- rpsG (JCM16776_0142): 30S ribosomal protein S7 [K02992]
- rpsH (JCM16776_0161): 30S ribosomal protein S8 [K02994]
- JCM16776_0801: 30S ribosomal protein S9 [K02996]
- JCM16776_0146: 30S ribosomal protein S10 [K02946]
- JCM16776_1421: 30S ribosomal protein S11 [K02948]
- JCM16776_0141: 30S ribosomal protein S12 [K02950]
- rpsM (JCM16776_1420): 30S ribosomal protein S13 [K02952]
- JCM16776_0160: 30S ribosomal protein S14 [K02954]
- JCM16776_0657: 30S ribosomal protein S15 [K02956]
- JCM16776_1641: 30S ribosomal protein S16 [K02959]
- rpsQ (JCM16776_0156): 30S ribosomal protein S17 [K02961]
- JCM16776_1961: 30S ribosomal protein S18 [K02963]
- rpsS (JCM16776_0151): 30S ribosomal protein S19 [K02965]
- JCM16776_0502: 30S ribosomal protein S20 [K02968]
- rplA (JCM16776_0270): 50S ribosomal protein L1 [K02863]
- rplB (JCM16776_0150): 50S ribosomal protein L2 [K02886]
- JCM16776_0147: 50S ribosomal protein L3 [K02906]
- rplD (JCM16776_0148): 50S ribosomal protein L4 [K02926]
- rplE (JCM16776_0159): 50S ribosomal protein L5 [K02931]
- JCM16776_0162: 50S ribosomal protein L6 [K02933]
- JCM16776_0625: 50S ribosomal protein L9 [K02939]
- JCM16776_0271: 50S ribosomal protein L10 [K02864]
- JCM16776_0269: 50S ribosomal protein L11 [K02867]
- JCM16776_0272: 50S ribosomal protein L7/L12 [K02935]
- rplM (JCM16776_0802): 50S ribosomal protein L13 [K02871]
- JCM16776_0157: 50S ribosomal protein L14 [K02874]
- JCM16776_0166: 50S ribosomal protein L15 [K02876]
- rplP (JCM16776_0154): 50S ribosomal protein L16 [K02878]
- JCM16776_1424: 50S ribosomal protein L17 [K02879]
- rplR (JCM16776_0163): 50S ribosomal protein L18 [K02881]
- rplS (JCM16776_0865): 50S ribosomal protein L19 [K02884]
- JCM16776_1232: 50S ribosomal protein L20 [K02887]
- JCM16776_0919: 50S ribosomal protein L21 [K02888]
- JCM16776_0152: 50S ribosomal protein L22 [K02890]
- JCM16776_0149: 50S ribosomal protein L23 [K02892]
- JCM16776_0158: 50S ribosomal protein L24 [K02895]
- rpmA (JCM16776_0921): 50S ribosomal protein L27 [K02899]
- JCM16776_0117: 50S ribosomal protein L28 [K02902]
- JCM16776_0155: 50S ribosomal protein L29 [K02904]
- JCM16776_0165: 50S ribosomal protein L30 [K02907]
- rpmE2 (JCM16776_1579): 50S ribosomal protein L31 type B [K02909]
- JCM16776_0600: 50S ribosomal protein L32 [K02911]
- JCM16776_0265: 50S ribosomal protein L33 [K02913]
- JCM16776_2008: 50S ribosomal protein L34 [K02914]
- JCM16776_1233: 50S ribosomal protein L35 [K02916]
